Phosphatidylethanolamine biosynthesis in Seongchinamella sediminis

Class: Phospholipid metabolism. Proteins placed by automatic annotation (unreviewed entries).

Sub-pathway: phosphatidylethanolamine from CDP-diacylglycerol
Step 2 of 2: phosphatidylserine decarboxylase (EC 4.1.1.65). Genes: psd (DWB85_08480, A0A3L7E211)
  a 1,2-diacyl-sn-glycero-3-phospho-L-serine + H(+) = a 1,2-diacyl-sn-glycero-3-phosphoethanolamine + CO2 [RHEA:20828]
